L-tyrosine biosynthesis in Akanthomyces lecanii RCEF 1005

Class: Amino-acid biosynthesis. Proteins placed by automatic annotation (unreviewed entries).

Sub-pathway: (4-hydroxyphenyl)pyruvate from prephenate (NADP(+) route)
Step 1 of 1: prephenate dehydrogenase (NADP(+)) (EC 1.3.1.13). Genes: LEL_02347 (A0A168I790)
  prephenate + NADP(+) = 3-(4-hydroxyphenyl)pyruvate + CO2 + NADPH [RHEA:21640]
